Phospholipid metabolism in Nocardia puris

Class: Lipid metabolism. Proteins placed by automatic annotation (unreviewed entries).

Other members. Genes: DFR74_102195 (A0A366DX61), DFR74_101574 (A0A366E439)
